Menaquinone biosynthesis in Streptomyces clavuligerus

Class: Quinol/quinone metabolism. Proteins placed by automatic annotation (unreviewed entries).

Sub-pathway: menaquinol from 1,4-dihydroxy-2-naphthoate
Step 2 of 2: demethylmenaquinone methyltransferase (EC 2.1.1.163). Genes: menG (SCLAV_3559, E2Q1C6)
  a 2-demethylmenaquinol + S-adenosyl-L-methionine = a menaquinol + S-adenosyl-L-homocysteine + H(+) [RHEA:42640]

Not placed at a step:
Member: futalosine hydrolase (EC 3.2.2.26). Genes: mqnB (SCLAV_3307, E2PZV9)
  futalosine + H2O = dehypoxanthine futalosine + hypoxanthine [RHEA:25904]
Member: aminodeoxyfutalosine synthase (EC 2.5.1.120). Genes: mqnE (SCLAV_3549, E2Q1B6)
  3-[(1-carboxyvinyl)-oxy]benzoate + S-adenosyl-L-methionine + H2O = 6-amino-6-deoxyfutalosine + hydrogencarbonate + L-methionine + H(+) [RHEA:33075]
Member: cyclic dehypoxanthinyl futalosine synthase (EC 1.21.98.1). Genes: mqnC (SCLAV_3557, E2Q1C4)
  dehypoxanthine futalosine + S-adenosyl-L-methionine = cyclic dehypoxanthinylfutalosinate + 5'-deoxyadenosine + L-methionine + H(+) [RHEA:33083]
Member: 5,8-dihydroxy-2-naphthoate synthase (EC 4.1.99.29). Genes: mqnD (SCLAV_3306, B5H3W7)
  cyclic dehypoxanthinylfutalosinate = 1,4-dihydroxy-6-naphthoate + dihydroxyacetone [RHEA:33087]
Member: chorismate dehydratase (EC 4.2.1.151). Genes: mqnA (SCLAV_3556, B5GWD7)
  chorismate = 3-[(1-carboxyvinyl)-oxy]benzoate + H2O [RHEA:40051]
Other members. Genes: SCLAV_0089 (E2Q605)
